Pathway: Benzoate degradation - Thermococcus pacificus
KEGG pathway tpaf00362
Organism: Thermococcus pacificus (Prokaryotes > Archaea > Methanobacteriota > Thermococcus)
Derived from the reference map by orthology, which does not show that the pathway is active here.
Class: Metabolism > Xenobiotics biodegradation and metabolism

[Reactions]
2-Hydroxymuconate <=> gamma-Oxalocrotonate (R03966, EC 5.3.2.6). Catalysed by 4-oxalocrotonate tautomerase: A3L08_08325.
Acetoacetyl-CoA => Acetyl-CoA. 2 Acetyl-CoA <=> CoA + Acetoacetyl-CoA (R00238, EC 2.3.1.9). Catalysed by acetyl-CoA C-acetyltransferase: A3L08_00525.
Glutaconyl-1-CoA => Crotonoyl-CoA. Glutaconyl-1-CoA <=> Crotonoyl-CoA + CO2 (R03028, EC 1.3.8.6, 7.2.4.5). Catalysed by carboxybiotin decarboxylase: A3L08_03900; glutaconyl-CoA/methylmalonyl-CoA decarboxylase subunit gamma: A3L08_03905; glutaconyl-CoA/methylmalonyl-CoA decarboxylase subunit delta: A3L08_03910.
